Tetrahydrofolate interconversion in Pontixanthobacter luteolus

Class: One-carbon metabolism. Proteins placed by automatic annotation (unreviewed entries).

Member: glycine hydroxymethyltransferase (EC 2.1.2.1); D-alanine 2-hydroxymethyltransferase (EC 2.1.2.7). Genes: glyA (GRI43_04815, A0A6I4V0T9)
  (6R)-5,10-methylene-5,6,7,8-tetrahydrofolate + glycine + H2O = (6S)-5,6,7,8-tetrahydrofolate + L-serine [RHEA:15481]
  (6R)-5,10-methylene-5,6,7,8-tetrahydrofolate + D-alanine + H2O = 2-methylserine + (6S)-5,6,7,8-tetrahydrofolate [RHEA:10064]
Member: methylenetetrahydrofolate reductase (NADH) (EC 1.5.1.54); methylenetetrahydrofolate reductase [NAD(P)H] (EC 1.5.1.20). Genes: metF (GRI43_00115, A0A6I4UW41)
  (6S)-5-methyl-5,6,7,8-tetrahydrofolate + NAD(+) = (6R)-5,10-methylene-5,6,7,8-tetrahydrofolate + NADH + H(+) [RHEA:19821]
Member: methylenetetrahydrofolate dehydrogenase (NADP(+)) (EC 1.5.1.5); methenyltetrahydrofolate cyclohydrolase (EC 3.5.4.9). Genes: folD (GRI43_09445, A0A6I4V6Q8)
  (6R)-5,10-methylene-5,6,7,8-tetrahydrofolate + NADP(+) = (6R)-5,10-methenyltetrahydrofolate + NADPH [RHEA:22812]
  (6R)-5,10-methenyltetrahydrofolate + H2O = (6R)-10-formyltetrahydrofolate + H(+) [RHEA:23700]
